Pathway: Pantothenate and CoA biosynthesis - Halapricum salinum
KEGG pathway hsn00770
Organism: Halapricum salinum (Prokaryotes > Archaea > Methanobacteriota > Halapricum)
Derived from the reference map by orthology, which does not show that the pathway is active here.
Class: Metabolism > Metabolism of cofactors and vitamins

[Coenzyme A biosynthesis, archaea, 2-oxoisovalerate => 4-phosphopantoate => CoA (module M00914, complete in this genome)]
1. 3-Methyl-2-oxobutanoic acid => 2-Dehydropantoate. 5,10-Methylenetetrahydrofolate + 3-Methyl-2-oxobutanoic acid + H2O <=> Tetrahydrofolate + 2-Dehydropantoate (R01226, EC 2.1.2.11). Catalysed by 3-methyl-2-oxobutanoate hydroxymethyltransferase: panB (DV733_12820).
2. 2-Dehydropantoate <=> (R)-Pantoate. (R)-Pantoate + NADP+ <=> 2-Dehydropantoate + NADPH + H+ (R02472, EC 1.1.1.169). Catalysed by 2-dehydropantoate 2-reductase: DV733_15800.
3. (R)-Pantoate => (R)-4-Phosphopantoate. ATP + (R)-Pantoate <=> ADP + (R)-4-Phosphopantoate (R09378, EC 2.7.1.169). Catalysed by pantoate kinase: DV733_08810.
4. (R)-4-Phosphopantoate => D-4'-Phosphopantothenate. ATP + (R)-4-Phosphopantoate + beta-Alanine <=> AMP + Diphosphate + D-4'-Phosphopantothenate (R09379, EC 6.3.2.36). Catalysed by 4-phosphopantoate---beta-alanine ligase: DV733_08795.
5. D-4'-Phosphopantothenate => (R)-4'-Phosphopantothenoyl-L-cysteine. CTP + D-4'-Phosphopantothenate + L-Cysteine <=> CMP + Diphosphate + (R)-4'-Phosphopantothenoyl-L-cysteine (R04231, EC 6.3.2.5). Catalysed by phosphopantothenoylcysteine decarboxylase / phosphopantothenate---cysteine ligase: coaBC (DV733_16850).
6. (R)-4'-Phosphopantothenoyl-L-cysteine => Pantetheine 4'-phosphate. (R)-4'-Phosphopantothenoyl-L-cysteine <=> Pantetheine 4'-phosphate + CO2 (R03269, EC 4.1.1.36). Catalysed by phosphopantothenoylcysteine decarboxylase / phosphopantothenate---cysteine ligase: coaBC.
7. Pantetheine 4'-phosphate <=> Dephospho-CoA. ATP + Pantetheine 4'-phosphate <=> Diphosphate + Dephospho-CoA (R03035, EC 2.7.7.3). Catalysed by pantetheine-phosphate adenylyltransferase: DV733_15890.
8. Dephospho-CoA => CoA. GTP + Dephospho-CoA <=> GDP + CoA (R12608, EC 2.7.1.237). Catalysed by GTP-dependent dephospho-CoA kinase: DV733_00525.

[Pantothenate biosynthesis, valine/L-aspartate => pantothenate (module M00119, partly present)]
1. L-Valine <=> 3-Methyl-2-oxobutanoic acid. L-Valine + 2-Oxoglutarate <=> 3-Methyl-2-oxobutanoic acid + L-Glutamate (R01214, EC 2.6.1.42). Catalysed by branched-chain amino acid aminotransferase: DV733_14350, DV733_03115.
2. 3-Methyl-2-oxobutanoic acid => 2-Dehydropantoate. Reaction R01226 (panB), as in step 1 of module M00914.
3. 2-Dehydropantoate <=> (R)-Pantoate. Reaction R02472 (DV733_15800), as in step 2 of module M00914.
4. New starting compound: L-Aspartate => beta-Alanine. L-Aspartate <=> beta-Alanine + CO2 (R00489, EC 4.1.1.11). Catalysed by tyrosine decarboxylase / aspartate 1-decarboxylase: mfnA (DV733_10045).
5. (R)-Pantoate + beta-Alanine => Pantothenate. Reaction R02473. No gene is listed for this step.

[Further reactions]
- 3-Aminopropanal => beta-Alanine. 3-Aminopropanal + NAD+ + H2O <=> beta-Alanine + NADH + H+ (R00904, EC 1.2.1.3). Catalysed by aldehyde dehydrogenase (NAD+): DV733_03860.
- Pyruvate => (S)-2-Acetolactate. (S)-2-Acetolactate + CO2 <=> 2 Pyruvate (R00226, EC 2.2.1.6). Catalysed by acetolactate synthase I/II/III large subunit: ilvB (DV733_11745); acetolactate synthase I/III small subunit: DV733_11740.
- (S)-2-Acetolactate => (R)-2,3-Dihydroxy-3-methylbutanoate. (R)-2,3-Dihydroxy-3-methylbutanoate + NADP+ <=> (S)-2-Acetolactate + NADPH + H+ (R04439, EC 1.1.1.86). Catalysed by ketol-acid reductoisomerase: DV733_11735.
- (R)-2,3-Dihydroxy-3-methylbutanoate => 3-Methyl-2-oxobutanoic acid. (R)-2,3-Dihydroxy-3-methylbutanoate <=> 3-Methyl-2-oxobutanoic acid + H2O (R04441, EC 4.2.1.9). Catalysed by dihydroxy-acid dehydratase: ilvD (DV733_13555).

[Modules complete in this genome]
- Valine/isoleucine biosynthesis, pyruvate => valine / 2-oxobutanoate => isoleucine (M00019)
- Coenzyme A biosynthesis, archaea, 2-oxoisovalerate => 4-phosphopantoate => CoA (M00914)
